One subsystem of Path2Models BMID000000141739, a genome-scale metabolic model of Coprinopsis cinerea (strain Okayama-7 / 130 / ATCC MYA-4618 / FGSC 9003): 2 reactions and 4 genes.
The model assigns no subsystems; reactions are grouped by the KEGG pathway of their KEGG reaction, so a group may be only a fragment of its pathway. Arrows are two-way because the pipeline did not curate directions.

1. L-tyrosine:2-oxoglutarate aminotransferase, EC 2.6.1.1, 2.6.1.5, 2.6.1.57, 2.6.1.9
   2-oxoglutarate + L-tyrosine zwitterion <-> 3-(4-hydroxyphenyl)pyruvate + L-glutamate  (intracellular)
   Genes: CC1G_04317 or CC1G_06748 or CC1G_05314
   KEGG R00734

2. Prephenate:NAD+ oxidoreductase(decarboxylating), EC 1.3.1.12, 1.3.1.43, 1.3.1.52
   prephenate + NAD(+) <-> NADH(2-) + CO(2) + 3-(4-hydroxyphenyl)pyruvate  (intracellular)
   Genes: CC1G_15508
   KEGG R01728

Genes: CC1G_04317, CC1G_06748, CC1G_05314, CC1G_15508

Subsystem: Novobiocin biosynthesis